Organism: Zea mays NC358
Source: MaizeGDB_E2P2_NC358 E2P2 pathway table (computationally predicted pathway/genome database)

Reactions in order:
1. a triacyl-sn-glycerol + H2O => a 1,2-diacyl-sn-glycerol + a fatty acid + H+ (EC 3.1.1.34, 3.1.1.3)
   no enzyme is linked to this step in the database
2. a 1,2-diacyl-sn-glycerol + H2O => a 2-acylglycerol + a fatty acid + H+ (EC 3.1.1.116, 3.1.1.79, 3.1.1.34)
   no enzyme is linked to this step in the database
3. a 2-acylglycerol + H2O => glycerol + a fatty acid + H+ (EC 3.1.1.23, 3.1.1.79)
   enzyme: acylglycerol lipase, encoded by Zm00037ab017880, Zm00037ab027820, Zm00037ab055760, Zm00037ab109020, Zm00037ab120310, Zm00037ab132220, Zm00037ab156110, Zm00037ab159280, Zm00037ab218260, Zm00037ab255060, Zm00037ab316320, Zm00037ab359940, Zm00037ab398600

Genes (13): Zm00037ab017880, Zm00037ab027820, Zm00037ab055760, Zm00037ab109020, Zm00037ab120310, Zm00037ab132220, Zm00037ab156110, Zm00037ab159280, Zm00037ab218260, Zm00037ab255060, Zm00037ab316320, Zm00037ab359940, Zm00037ab398600

This is the pathway triacylglycerol degradation

Identifier: LIPAS-PWY
Synonyms: triacylglyceride degradation; triacylglycerol hydrolysis; lipolysis
Pathway class: Fatty Acid and Lipid Degradation
Linked pathways: a 1-monoglyceride -> monoacylglycerol metabolism; a triglyceride -> diacylglycerol and triacylglycerol biosynthesis
Evidence in the reference record: computational

Summary (from the reference record of this pathway):
Triacylglycerol (TAG) degradation is critical to many plants for which lipids rather than carbohydrates are the major seed storage reserves. The breakdown of the seed storage lipid provides carbon skeletons and energy that can drive postgerminative plant growth before the plant root system and photosynthetic capacity are fully established. TAG degradation occurs in the seed oil body where TAG is deposited and stored. The liberated free fatty acids are transported to glyoxysomes where they are converted to acetyl-CoAs via the beta oxidation pathway (fatty acid β-oxidation II (peroxisome)). The acetyl-CoAs are eventually converted to carbohydrates via glyoxylate cycle (superpathway of glyoxylate cycle and fatty acid degradation). It is generally thought that the hydrolytic attack of TAG primarily occurs at the sn-1 or sn-3 positions but not the sn-2 position. Sn-2 monoacylglycerols are naturally racemized to sn-1 monoacylglycerols to be completely hydrolyzed by monoacylglycerol lipases (pg255 in). Despite the importance of the pathway for plants, there is still not much known about the plant enzymes and genes of the pathway, especially di- and mono-acylglycerol lipases. To date, only an Arabidopsis triacylglycerol lipase has been biochemically and genetically proven to play a role in the breakdown of seed storage TAG during seed germination.
